Circadian rhythm - plant - Brassica oleracea (wild cabbage)
KEGG pathway boe04712
Organism: Brassica oleracea (wild cabbage) (Eukaryotes > Plants > Eudicots > Mustard family)
Derived from the reference map by orthology, which does not show that the pathway is active here.
Class: Organismal Systems > Environmental adaptation

[Interactions and regulation (reference wiring, genes placed by orthology)]
- 106307202 [PIF3]/106343710 [PIF3] induces expression of 106295895 [LHY]/106335903 [LHY].
- 106295895 [LHY]/106335903 [LHY] represses expression of 106312920 [TOC1] and 106305958 [TCP21] group (106305958 [TCP21], 106313344 [TCP21], 106313519 [TCP21], 106324646 [TCP21], 106327839 [TCP21], 106336081 [TCP21]).
- 106305958 [TCP21] group represses expression of 106342972 [CCA1].
- 106342972 [CCA1] represses expression of 106312920 [TOC1].
- 106342972 [CCA1] inhibits 106312009 [ELF3]/106342423 [ELF3].
- 106312009 [ELF3]/106342423 [ELF3] represses expression of 106337167 [PRR9]/106341950 [PRR9].
- 106337167 [PRR9]/106341950 [PRR9] represses expression of 106295895 [LHY]/106335903 [LHY], 106342972 [CCA1] and 106325009 [CDF1]/106331877 [CDF1].
- 106325009 [CDF1]/106331877 [CDF1] represses expression of 106313703 [CO] group (106313703 [CO], 106316836 [CO], 106323080 [CO], 106340709 [CO]).
- 106313703 [CO] group induces expression of 106299261 [FT]/106326016 [FT]/106341063 [FT].
- 106312920 [TOC1] inhibits 106305958 [TCP21] group.
- 106312920 [TOC1] represses expression of 106294803 [GI].
- 106306444 [PRR5]/106319402 [PRR5] represses expression of 106295895 [LHY]/106335903 [LHY], 106325009 [CDF1]/106331877 [CDF1] and 106342972 [CCA1].
- 106294344 [PHYA]/106311538 [PHYA] changes state to 106294344 [PHYA]/106311538 [PHYA].
- The complex of 106294344 [PHYA]/106311538 [PHYA] + 106307202 [PIF3]/106343710 [PIF3] induces expression of 106342972 [CCA1].
- 106307202 [PIF3]/106343710 [PIF3] binds 106294344 [PHYA]/106311538 [PHYA].
- The complex of 106293640 [CSNK2A] group (106293640 [CSNK2A], 106307464 [CSNK2A], 106312756 [CSNK2A], 106324717 [CSNK2A], 106337111 [CSNK2A]) + 106296849 [CSNK2B] group (106296849 [CSNK2B], 106302244 [CSNK2B], 106305864 [CSNK2B], 106312281 [CSNK2B], 106324841 [CSNK2B], 106328696 [CSNK2B], 106341209 [CSNK2B], 106341713 [CSNK2B]) phosphorylates 106342972 [CCA1].
- 106318359 [CRY1] inhibits the complex of 106315762 [RFWD2]/106334170 [RFWD2]/106342740 [RFWD2] + 106312009 [ELF3]/106342423 [ELF3] and the complex of 106315762 [RFWD2]/106334170 [RFWD2]/106342740 [RFWD2] + 106318333 [SPA1_2] group (106318333 [SPA1_2], 106335477 [SPA1_2], 106341980 [SPA1_2], 106294638 [SPA3_4], 106300587 [SPA3_4], 106316854 [SPA3_4]).
- The complex of 106315762 [RFWD2]/106334170 [RFWD2]/106342740 [RFWD2] + 106318333 [SPA1_2] group inhibits 106293609 [HY5] group (106293609 [HY5], 106296470 [HY5], 106315832 [HY5], 106326737 [HY5], 106332589 [HY5]) by ubiquitination.
- The complex of 106315762 [RFWD2]/106334170 [RFWD2]/106342740 [RFWD2] + 106312009 [ELF3]/106342423 [ELF3] inhibits 106294803 [GI] by ubiquitination.
- 106294803 [GI] activates 106294803 [GI] and the complex of 106321178 [ZTL] + 106294803 [GI].
- 106294803 [GI] induces expression of 106313703 [CO] group.
- The complex of 106321178 [ZTL] + 106294803 [GI] inhibits 106312920 [TOC1] by ubiquitination.
- 106294803 [GI] inhibits 106325009 [CDF1]/106331877 [CDF1] by ubiquitination.
- 106319487 [PRR3] inhibits the complex of 106321178 [ZTL] + 106294803 [GI].

[Genes]
- 106312851: chalcone synthase 3 [K00660; EC 2.3.1.74]
- 106313587: chalcone synthase 3-like [K00660; EC 2.3.1.74]
- 106324440: chalcone synthase-like [K00660; EC 2.3.1.74]
- 106324842: chalcone synthase-like [K00660; EC 2.3.1.74]
- 106327741: chalcone synthase [K00660; EC 2.3.1.74]
- 106328481: chalcone synthase 3-like [K00660; EC 2.3.1.74]
- 106293640: casein kinase II subunit alpha-2 [K03097; EC 2.7.11.1]
- 106307464: casein kinase II subunit alpha, chloroplastic [K03097; EC 2.7.11.1]
- 106312756: casein kinase II subunit alpha-like [K03097; EC 2.7.11.1]
- 106324717: casein kinase II subunit alpha [K03097; EC 2.7.11.1]
- 106337111: casein kinase II subunit alpha, chloroplastic-like [K03097; EC 2.7.11.1]
- 106296849: casein kinase II subunit beta-3 isoform X1 [K03115]
- 106302244: LOW QUALITY PROTEIN: casein kinase II subunit beta [K03115]
- 106305864: casein kinase II subunit beta' [K03115]
- 106312281: casein kinase II subunit beta-3-like [K03115]
- 106324841: casein kinase II subunit beta isoform X1 [K03115]
- 106328696: putative casein kinase II subunit beta-4 [K03115]
- 106341209: putative casein kinase II subunit beta-4 [K03115]
- 106341713: casein kinase II subunit beta'-like [K03115]
- 106315762: WD repeat-containing protein RUP2 [K10143; EC 2.3.2.27]
- 106334170: WD repeat-containing protein RUP1 [K10143; EC 2.3.2.27]
- 106342740: E3 ubiquitin-protein ligase COP1 isoform X1 [K10143; EC 2.3.2.27]
- 106321178: clock-associated PAS protein ZTL [K12115]
- 106318359: cryptochrome 1 [K12118]
- 106294344: phytochrome A [K12120]
- 106311538: phytochrome A [K12120]
- 106294803: GIGANTEA [K12124]
- 106312009: protein EARLY FLOWERING 3 [K12125]
- 106342423: protein EARLY FLOWERING 3 [K12125]
- 106307202: transcription factor PIF3-like [K12126]
- 106343710: transcription factor PIF3 [K12126]
- 106312920: pseudo-response regulator 1 [K12127]
- 106337167: pseudo-response regulator 9 [K12128]
- 106341950: pseudo-response regulator 9 [K12128]
- 106306444: pseudo-response regulator 5 [K12130]
- 106319402: pseudo-response regulator 5 [K12130]
- 106319487: pseudo-response regulator 3 [K12131]
- 106295895: protein LHY [K12133]
- 106335903: protein LHY-like isoform X1 [K12133]
- 106342972: protein CCA1 isoform X1 [K12134]
- 106313703: zinc finger protein CONSTANS [K12135]
- 106316836: zinc finger protein CONSTANS [K12135]
- 106323080: zinc finger protein CONSTANS [K12135]
- 106340709: zinc finger protein CONSTANS [K12135]
- 106305958: transcription factor TCP7-like isoform X1 [K16221]
- 106313344: transcription factor TCP7-like [K16221]
- 106313519: transcription factor TCP21-like [K16221]
- 106324646: transcription factor TCP7-like [K16221]
- 106327839: transcription factor TCP21-like [K16221]
- 106336081: transcription factor TCP21-like [K16221]
- 106325009: Dof zinc finger protein DOF5.5 [K16222]
- 106331877: Dof zinc finger protein DOF5.5 [K16222]
- 106299261: protein FLOWERING LOCUS T [K16223]
- 106326016: protein FLOWERING LOCUS T [K16223]
- 106341063: protein FLOWERING LOCUS T [K16223]
- 106318333: protein suppressor of PHYA-105 1 and protein SPA1-related 2 [K16240]
- 106335477: protein suppressor of PHYA-105 1 and protein SPA1-related 2 [K16240]
- 106341980: protein suppressor of PHYA-105 1 and protein SPA1-related 2 [K16240]
- 106293609: transcription factor HY5-like [K16241]
- 106296470: transcription factor HY5-like [K16241]
- 106315832: transcription factor HY5 [K16241]
- 106326737: transcription factor HY5-like [K16241]
- 106332589: transcription factor HY5-like [K16241]
- 106294638: protein SPA1-related 3/4 [K26557]
- 106300587: protein SPA1-related 3/4 [K26557]
- 106316854: protein SPA1-related 3/4 [K26557]
